Carbohydrates and related molecules in Helcococcus kunzii ATCC 51366
Subsystem of EMBL GEMs Helcococcus kunzii ATCC 51366, a genome-scale metabolic model of Helcococcus kunzii ATCC 51366. It holds 5 reactions and 3 genes.
The model file names no subsystems; reactions are grouped by the subsystem or pathway that their identifiers have in BiGG, VMH, KEGG or MetaCyc, so a group may be only a fragment of its pathway.

1. Aldehyde dehydrogenase  aminoacetaldehyde  NAD
   H2O + NAD+ + Aminoacetaldehyde → Glycine + H+ + NADH  (cytosol)

2. Beta glucosidase  cellobiose, EC 3.2.1.21, 3.2.1.74
   H2O + Cellobiose → 2 D-Glucose  (extracellular space)
   Genes: HMPREF9709_RS05820 [WP_005398658_1]

3. Beta glucosidase  methyl alpha D glucoside, EC 3.2.1.21
   H2O + Alpha Methyl D glucoside → D-Glucose + Methanol  (extracellular space)
   Genes: HMPREF9709_RS05820 [WP_005398658_1]

4. Beta glucosidase, EC 3.2.1.21
   H2O + Beta Methylglucoside → D-Glucose + Methanol  (extracellular space)
   Genes: HMPREF9709_RS05820 [WP_005398658_1]

5. Salicin 6 phosphate glucohydrolase, EC 3.2.1.86
   H2O + Salicin 6-phosphate → D-Glucose 6-phosphate + 2 Hydroxymethyl phenol  (cytosol)
   Genes: HMPREF9709_RS05810 [WP_005398656_1] or HMPREF9709_RS06750 [WP_005398849_1]

Genes: HMPREF9709_RS05820, HMPREF9709_RS05810, HMPREF9709_RS06750